FMN biosynthesis in Enterocloster bolteae 90A9

Class: Cofactor biosynthesis. Proteins placed by automatic annotation (unreviewed entries).

Sub-pathway: FMN from riboflavin (ATP route)
Step 1 of 1: riboflavin kinase (EC 2.7.1.26); FAD synthase (EC 2.7.7.2). Genes: HMPREF1085_00503 (R0BWH1)
  riboflavin + ATP = FMN + ADP + H(+) [RHEA:14357]
  FMN + ATP + H(+) = FAD + diphosphate [RHEA:17237]
